One subsystem of Gut microbiome atlas model msp_0606, a genome-scale metabolic model of unclassified Ruminococcus (metagenomic species pangenome msp_0606): 11 reactions.
The model file names no subsystems; reactions are grouped by the subsystem or pathway that their identifiers have in BiGG, VMH, KEGG or MetaCyc, so a group may be only a fragment of its pathway.

1. ATP:pyruvate,orthophosphate phosphotransferase, EC 2.7.9.1
   PPi + AMP + Phosphoenolpyruvate → ATP + Phosphate + Pyruvate + H+  (cytosol)

2. Acetyl-CoA:formate C-acetyltransferase, EC 2.3.1.54
   CoA + Pyruvate → Acetyl-CoA + Formate  (cytosol)

3. (S)-Malate:NADP+ oxidoreductase(oxaloacetate-decarboxylating), EC 1.1.1.38, 1.1.1.39, 1.1.1.40, 4.1.1.3
   NAD + L-Malate ⇌ NADH + CO2 + Pyruvate  (cytosol)

4. (S)-Malate:NADP+ oxidoreductase(oxaloacetate-decarboxylating), EC 1.1.1.38, 1.1.1.39, 1.1.1.40, 4.1.1.3
   NADP + L-Malate ⇌ NADPH + CO2 + Pyruvate  (cytosol)

5. (R)-Lactate:NAD+ oxidoreductase, EC 1.1.1.28
   NADH + Pyruvate + H+ → NAD + D-Lactate  (cytosol)

6. Oxaloacetate carboxy-lyase, EC 4.1.1.3
   Oxaloacetate + H+ → CO2 + Pyruvate  (cytosol)

7. Acetyl adenylate:CoA ligase (AMP-forming), EC 6.2.1.1
   CoA + Acetyl adenylate → AMP + Acetyl-CoA  (cytosol)

8. Acetate:CoA ligase (AMP-forming), EC 6.2.1.1
   PPi + Acetyl adenylate → ATP + Acetate + H+  (cytosol)

9. S-(2-Hydroxyacyl)glutathione hydrolase, EC 3.1.2.6
   H2O + (R)-S-Lactoylglutathione → GSH + H+ + D-Lactate  (cytosol)

10. NTP:pyruvate O2-phosphotransferase, EC 2.7.1.40
   Phosphoenolpyruvate + NDP → Pyruvate + NTP  (cytosol)

11. (R)-S-Lactoylglutathione methylglyoxal-lyase (isomerizing), EC 4.4.1.5
   (R)-S-Lactoylglutathione → GSH + 2-Oxopropanal  (cytosol)

Subsystem: Pyruvate metabolism